Pyruvate metabolism in Bacillus koreensis DSM 16467
Subsystem of EMBL GEMs Bacillus koreensis DSM 16467, a genome-scale metabolic model of Bacillus koreensis DSM 16467. It holds 8 reactions and 9 genes.
The model file names no subsystems; reactions are grouped by the subsystem or pathway that their identifiers have in BiGG, VMH, KEGG or MetaCyc, so a group may be only a fragment of its pathway.

1. Acetate kinase (ACKr), EC 2.7.2.15
   Acetate + ATP ⇌ Acetyl phosphate + ADP  (cytosol)
   Genes: WP_053400838.1

2. Phosphotransacetylase (PTAr), EC 2.3.1.8
   Acetyl-CoA + Phosphate ⇌ Acetyl phosphate + Coenzyme A  (cytosol)
   Genes: WP_053403767.1

3. Acetyl-CoA synthetase (ACS), EC 6.2.1.1
   Acetate + ATP + Coenzyme A → Acetyl-CoA + AMP + Diphosphate  (cytosol)
   Genes: WP_053400822.1

4. Succinyl-CoA:acetate CoA transferase (SUCOAACTr), EC 2.8.3.18
   Acetate + Succinyl-CoA ⇌ Acetyl-CoA + Succinate  (cytosol)
   Genes: WP_053401839.1

5. Aldose reductase (acetol) (ALR3)
   Acetol + H+ + Nicotinamide adenine dinucleotide phosphate - reduced → (S)-Propane-1,2-diol + Nicotinamide adenine dinucleotide phosphate  (cytosol)

6. Lactate racemase (LacR), EC 5.1.2.1
   L-Lactate ⇌ D-Lactate  (cytosol)
   Genes: WP_053403822.1

7. Alcohol dehydrogenase  reverse rxn  acetaldehyde   ethanol (ALCD2ir), EC 1.1.1.71
   Acetaldehyde + H+ + Nicotinamide adenine dinucleotide - reduced → Ethanol + Nicotinamide adenine dinucleotide  (cytosol)
   Genes: WP_053400349.1 or WP_053400462.1

8. Alcohol dehydrogenase (ethanol) (ALCD2x), EC 1.1.1.71
   Ethanol + Nicotinamide adenine dinucleotide ⇌ Acetaldehyde + H+ + Nicotinamide adenine dinucleotide - reduced  (cytosol)
   Genes: WP_053400349.1 or WP_053400462.1 or WP_053401346.1 or WP_083446464.1

Genes: WP_053400838.1, WP_053400822.1, WP_053400349.1, WP_053400462.1, WP_053401346.1, WP_083446464.1, WP_053403822.1, WP_053403767.1, WP_053401839.1